A KEGG organism pathway
Organism: Yersinia aldovae (Prokaryotes > Bacteria > Enterobacteria > Yersinia)
Projected from a reference pathway through KEGG orthologs, so not all of it need apply to this organism.

Reaction sequence 1:
Step 1: 5-Phospho-alpha-D-ribose 1-diphosphate <=> 1-(5-Phospho-D-ribosyl)-ATP. 1-(5-Phospho-D-ribosyl)-ATP + Diphosphate <=> ATP + 5-Phospho-alpha-D-ribose 1-diphosphate (R01071, EC 2.4.2.17). Catalysed by ATP phosphoribosyltransferase: hisG (AT01_3997).
Step 2: 1-(5-Phospho-D-ribosyl)-ATP => Phosphoribosyl-AMP. 1-(5-Phospho-D-ribosyl)-ATP + H2O <=> Phosphoribosyl-AMP + Diphosphate (R04035, EC 3.6.1.31). Catalysed by phosphoribosyl-AMP cyclohydrolase / phosphoribosyl-ATP pyrophosphohydrolase: hisE (AT01_3990).
Step 3: Phosphoribosyl-AMP => 5-(5-Phospho-D-ribosylaminoformimino)-1-(5-phosphoribosyl)-imidazole-4-carboxamide. Phosphoribosyl-AMP + H2O <=> 5-(5-Phospho-D-ribosylaminoformimino)-1-(5-phosphoribosyl)-imidazole-4-carboxamide (R04037, EC 3.5.4.19). Catalysed by phosphoribosyl-AMP cyclohydrolase / phosphoribosyl-ATP pyrophosphohydrolase: hisE.
Step 4: 5-(5-Phospho-D-ribosylaminoformimino)-1-(5-phosphoribosyl)-imidazole-4-carboxamide <=> N-(5'-Phospho-D-1'-ribulosylformimino)-5-amino-1-(5''-phospho-D-ribosyl)-4-imidazolecarboxamide (R04640, EC 5.3.1.16). Catalysed by phosphoribosylformimino-5-aminoimidazole carboxamide ribotide isomerase: hisA (AT01_3992).
Step 5: N-(5'-Phospho-D-1'-ribulosylformimino)-5-amino-1-(5''-phospho-D-ribosyl)-4-imidazolecarboxamide => D-erythro-1-(Imidazol-4-yl)glycerol 3-phosphate. N-(5'-Phospho-D-1'-ribulosylformimino)-5-amino-1-(5''-phospho-D-ribosyl)-4-imidazolecarboxamide + L-Glutamine <=> D-erythro-1-(Imidazol-4-yl)glycerol 3-phosphate + 1-(5'-Phosphoribosyl)-5-amino-4-imidazolecarboxamide + L-Glutamate (R04558, EC 4.3.2.10). Catalysed by imidazole glycerol-phosphate synthase subunit HisF: hisF (AT01_3991); imidazole glycerol-phosphate synthase subunit HisH: hisH (AT01_3993).
Step 6: D-erythro-1-(Imidazol-4-yl)glycerol 3-phosphate => 3-(Imidazol-4-yl)-2-oxopropyl phosphate. D-erythro-1-(Imidazol-4-yl)glycerol 3-phosphate <=> 3-(Imidazol-4-yl)-2-oxopropyl phosphate + H2O (R03457, EC 4.2.1.19). Catalysed by imidazoleglycerol-phosphate dehydratase / histidinol-phosphatase: hisB (AT01_3994).
Step 7: 3-(Imidazol-4-yl)-2-oxopropyl phosphate <=> L-Histidinol phosphate. L-Histidinol phosphate + 2-Oxoglutarate <=> 3-(Imidazol-4-yl)-2-oxopropyl phosphate + L-Glutamate (R03243, EC 2.6.1.9). Catalysed by histidinol-phosphate aminotransferase: AT01_3327, hisC (AT01_3995).
Step 8: L-Histidinol phosphate => L-Histidinol. L-Histidinol phosphate + H2O <=> L-Histidinol + Orthophosphate (R03013, EC 3.1.3.15). Catalysed by imidazoleglycerol-phosphate dehydratase / histidinol-phosphatase: hisB.
Step 9: L-Histidinol => L-Histidinal. L-Histidinol + NAD+ <=> L-Histidinal + NADH + H+ (R03012, EC 1.1.1.23). Catalysed by histidinol dehydrogenase: hisD (AT01_3996).
Step 10: L-Histidinal => L-Histidine. L-Histidinal + H2O + NAD+ <=> L-Histidine + NADH + H+ (R01163, EC 1.1.1.23). Catalysed by histidinol dehydrogenase: hisD.

Reaction sequence 2:
Step 1: L-Histidine => Urocanate. L-Histidine <=> Urocanate + Ammonia (R01168, EC 4.3.1.3). Catalysed by histidine ammonia-lyase: hutH (AT01_2591).
Step 2: Urocanate => 4-Imidazolone-5-propanoate. 4-Imidazolone-5-propanoate <=> Urocanate + H2O (R02914, EC 4.2.1.49). Catalysed by urocanate hydratase: hutU (AT01_2590).
Step 3: 4-Imidazolone-5-propanoate => N-Formimino-L-glutamate. 4-Imidazolone-5-propanoate + H2O <=> N-Formimino-L-glutamate (R02288, EC 3.5.2.7). Catalysed by imidazolonepropionase: hutI (AT01_641).
Step 4: N-Formimino-L-glutamate => N-Formyl-L-glutamate. N-Formimino-L-glutamate + H2O <=> N-Formyl-L-glutamate + Ammonia (R02286, EC 3.5.3.13). Catalysed by formimidoylglutamate deiminase: hutF (AT01_639).
Step 5: N-Formyl-L-glutamate => L-Glutamate. N-Formyl-L-glutamate + H2O <=> Formate + L-Glutamate (R00525, EC 3.5.1.68). Catalysed by N-formylglutamate deformylase: hutG (AT01_642).

This pathway is Histidine metabolism - Yersinia aldovae.
KEGG pathway yal00340
Class: Metabolism > Amino acid metabolism

Modules complete in this genome:
  Histidine biosynthesis, PRPP => histidine (M00026)
  Histidine degradation, histidine => N-formiminoglutamate => glutamate (M00045)
